Lipopolysaccharide biosynthesis in Lutimaribacter pacificus

Class: Bacterial outer membrane biogenesis. Proteins placed by automatic annotation (unreviewed entries).

Member: 3-deoxy-8-phosphooctulonate synthase (EC 2.5.1.55). Genes: kdsA (SAMN05444142_10483, A0A1H0IA24)
  D-arabinose 5-phosphate + phosphoenolpyruvate + H2O = 3-deoxy-alpha-D-manno-2-octulosonate-8-phosphate + phosphate [RHEA:14053]
